Guanine degradation in Melanocharis versteri

Class: Purine metabolism. Proteins placed by automatic annotation (unreviewed entries).

Sub-pathway: xanthine from guanine
Step 1 of 1: guanine deaminase (EC 3.5.4.3). Genes: Gda (MELVER_R06489, A0A7K7ZN57)
  guanine + H2O + H(+) = xanthine + NH4(+) [RHEA:14665]
